A KEGG organism pathway
Organism: Bartonella elizabethae (Prokaryotes > Bacteria > Alphaproteobacteria > Bartonella)
Derived from the reference map by orthology, which does not show that the pathway is active here.

Reactions
  D-Glucose 1-phosphate <=> D-Glucose 6-phosphate (R08639, EC 5.4.2.2). Catalysed by phosphoglucomutase: pgm (NCTC12898_01232).
  1D-myo-Inositol 3-phosphate => myo-Inositol. 1D-myo-Inositol 3-phosphate + H2O <=> myo-Inositol + Orthophosphate (R01187, EC 3.1.3.25). Catalysed by myo-inositol-1(or 4)-monophosphatase: hisN (NCTC12898_00154), suhB (NCTC12898_01437).

The pathway described above: Streptomycin biosynthesis - Bartonella elizabethae
KEGG pathway bez00521
Class: Metabolism > Biosynthesis of other secondary metabolites
